Pyrimidine salvage in Hwangdonia SCSIO 19198

Genome GCF_032814565.1 (Bacteroidota); 9 of 11 orthologous groups present.

- Cdd, Cytidine deaminase (COG0295; EC 3.5.4.5): RNZ46_RS03965 (WP_316984080.1, 160 aa)
- SsnA, Cytosine deaminase (COG0402; EC 3.5.4.1): RNZ46_RS04895 (WP_316984261.1, 415 aa)
- Upp, Uracil phosphoribosyltransferase (COG0035; EC 2.4.2.9): RNZ46_RS07280 (WP_316984718.1, 219 aa)
- PyrR, Uracil phosphoribosyltransferase (COG2065; EC 2.4.2.9): RNZ46_RS13710 (WP_316982732.1, 179 aa), RNZ46_RS16570 (WP_316983284.1, 164 aa)
- Udk, Uridine kinase (COG0572; EC 2.7.1.48): RNZ46_RS12115 (WP_316982460.1, 201 aa)
- NrdB, Ribonucleotide reductase beta subunit (COG0208; EC 1.17.4.1): RNZ46_RS08300 (WP_316984917.1, 424 aa)
- NrdA, Ribonucleotide reductase alpha subunit (COG0209; EC 1.17.4.1): RNZ46_RS08305 (WP_316984918.1, 598 aa), RNZ46_RS09865 (WP_316982037.1, 850 aa)
- Tdk, Thymidine kinase (COG1435; EC 2.7.1.21): RNZ46_RS07535 (WP_316984766.1, 215 aa)
- Udp, Uridine phosphorylase (COG2820; EC 2.4.2.3): RNZ46_RS14865 (WP_316982956.1, 287 aa)
Not found in this genome: DeoA (COG0213), URH1 (COG1957)
